A KEGG organism pathway
Organism: Prionailurus bengalensis (leopard cat) (Eukaryotes > Animals > Mammals > Carnivora)
Genes are placed on KEGG's reference pathway by orthology. The organism may not use every step.

Interactions and regulation (reference wiring, genes placed by orthology):
* Key: -> activation, -| inhibition, => induced expression, =| repressed expression, --- binding, -+- dissociation, ..> indirect effect, -/- lost interaction, ... state change.
* Tetrahydrobiopterin is linked to NOS3 (relation type not given)
* NOS3 -> Nitric oxide
* Heparan sulfate/Chondroitin sulfate/Hyaluronate --- GPC1 group (GPC1, SDC1, SDC2, SDC4)
* GPC1 group -> the complex of NOS3 + CAV1/CAV2/CAV3 + CALML4 group (CALML4, CALM1, CALML6, CALM3, CALM2, 122472197 [CALM], 122472667 [CALM]) + HSP90AA1/HSP90AB1/HSP90B1 (indirect effect)
* Calcium cation -> NOS3 (indirect effect)
* KEAP1 -+- NFE2L2
* NFE2L2 => HMOX1; MGST1 group (MGST1, MGST3, GSTM3, GSTA4, GSTO1, MGST2, GSTP1, 122470361 [GST], 122470362 [GST], 122470363 [GST], 122470364 [GST], 122470921 [GST], 122479440 [GST], 122489625 [GST], 122489628 [GST], 122490469 [GST], 122493223 [GST]); NQO1; SQSTM1; TXN2/TXN/122469584 [TXN]; NOS3; NPPC; ASS1; THBD; PLAT
* PECAM1 -> PIK3CD group (PIK3CD, PIK3CA, PIK3CB, PIK3R3, PIK3R2, PIK3R1) (indirect effect)
* PIK3CD group -> AKT1/AKT3/AKT2; ITGA2B/ITGAV/ITGB3 (indirect effect)
* AKT1/AKT3/AKT2 -> NOS3 (phosphorylation)
* ITGA2B/ITGAV/ITGB3 -> SRC
* SRC -> PTK2 (phosphorylation)
* PTK2 -> AKT1/AKT3/AKT2 (indirect effect)
* PTK2 -> 122476031 [ARHGEF2]
* 122476031 [ARHGEF2] -> RHOA
* RHOA -> ACTB/ACTG1
* the complex of CDH5 + KDR + CTNNB1 -> PRKAA2/PRKAA1; PIK3CD group (indirect effect)
* MAP2K5 -> MAPK7 (phosphorylation)
* MAPK7 -> NFE2L2 (phosphorylation)
* MEF2A/MEF2C => KLF2
* KLF2 => HMOX1; MGST1 group; NQO1; SQSTM1; TXN2/TXN/122469584 [TXN]; NOS3; NPPC; ASS1; THBD; PLAT
* KLF2 --- NFKB1/RELA
* NFKB1/RELA => MMP2/MMP9; 122474300 [CTSL] group (122474300 [CTSL], 122474348 [CTSL], 122474543 [CTSL], 122474608 [CTSL], 122475308 [CTSL], 122475424 [CTSL], 122475447 [CTSL], 122475465 [CTSL]); 122485223 [CCL2]; VCAM1; ICAM1; SELE; TNF; IL1A/IL1B; IFNG; PDGFA/PDGFB; EDN1; VEGFA
* NFE2L2 -> DUSP1 (indirect effect)
* DUSP1 -| MAPK10/MAPK9/MAPK8; MAPK12 group (MAPK12, MAPK11, MAPK14, MAPK13) (phosphorylation)
* MAPK12 group -> FOS/JUN (phosphorylation)
* FOS/JUN => MMP2/MMP9; 122474300 [CTSL] group; 122485223 [CCL2]; VCAM1; ICAM1; SELE; TNF; IL1A/IL1B; IFNG; PDGFA/PDGFB; EDN1; VEGFA
* MAPK10/MAPK9/MAPK8 -> FOS/JUN (phosphorylation)
* the complex of CDH5 + PECAM1 + KDR -> ITGAV/ITGB3 (indirect effect)
* ITGAV/ITGB3 -> NFKB1/RELA (indirect effect)
* TNFRSF1A -> MAP3K7; MAP3K5 (indirect effect)
* MAP3K7 -> IKBKG/CHUK/IKBKB (phosphorylation)
* IKBKG/CHUK/IKBKB -> NFKB1/RELA (indirect effect)
* MAP3K5 -> MAP2K4/MAP2K7; MAP2K4/MAP2K6 (phosphorylation)
* MAP2K4/MAP2K6 -> MAPK12 group (phosphorylation)
* MAP2K4/MAP2K7 -> MAPK10/MAPK9/MAPK8 (phosphorylation)
* IL1R1/IL1R2 -> MAP3K7; MAP3K5 (indirect effect)
* TP53 --- SUMO1 group (SUMO1, SUMO2, SUMO3, 122468070 [SUMO], 122478027 [SUMO], 122478971 [SUMO], 122481362 [SUMO])
* BMP4 -> BMPR2 group (BMPR2, ACVR2A, ACVR2B, ACVR1, BMPR1A, BMPR1B)
* BMPR2 group -> the complex of NOX1 + 122494596 [CYBA] + NCF1 + NCF2 + RAC1 group (RAC1, RAC2, RAC3, 122474541 [RAC1]) (indirect effect)
* the complex of NOX1 + 122494596 [CYBA] + NCF1 + NCF2 + RAC1 group -> Superoxide (indirect effect)
* Peroxynitrite -> PRKCZ (indirect effect)
* PRKCZ -| MAPK7 (phosphorylation)
* PRKCZ --- PIAS4
* the complex of PIAS4 + PRKCZ -> the complex of TP53 + SUMO1 group
* TP53 -| BCL2 (indirect effect)

Genes:
* NQO1 (122494402): NAD(P)H dehydrogenase [quinone] 1 isoform X1 [K00355; EC 1.6.5.2]
* HMOX1 (122473294): heme oxygenase 1 [K00510; EC 1.14.14.18]
* 122470361: glutathione S-transferase theta-1-like [K00799; EC 2.5.1.18]
* 122470362: glutathione S-transferase theta-4-like [K00799; EC 2.5.1.18]
* 122470363: glutathione S-transferase theta-1 isoform X1 [K00799; EC 2.5.1.18]
* 122470364: glutathione S-transferase theta-3-like [K00799; EC 2.5.1.18]
* 122470921: LOW QUALITY PROTEIN: glutathione S-transferase theta-2B-like [K00799; EC 2.5.1.18]
* MGST1 (122472537): microsomal glutathione S-transferase 1 isoform X1 [K00799; EC 2.5.1.18]
* MGST3 (122476214): microsomal glutathione S-transferase 3 [K00799; EC 2.5.1.18]
* 122479440: glutathione S-transferase Mu 4-like [K00799; EC 2.5.1.18]
* GSTM3 (122480900): glutathione S-transferase Mu 3 [K00799; EC 2.5.1.18]
* 122489625: glutathione S-transferase A2 [K00799; EC 2.5.1.18]
* GSTA4 (122489627): glutathione S-transferase A4 [K00799; EC 2.5.1.18]
* 122489628: glutathione S-transferase A2-like [K00799; EC 2.5.1.18]
* 122490469: glutathione S-transferase alpha-4-like [K00799; EC 2.5.1.18]
* GSTO1 (122493222): glutathione S-transferase omega-1 isoform X1 [K00799; EC 2.5.1.18]
* 122493223: glutathione S-transferase omega-2 [K00799; EC 2.5.1.18]
* MGST2 (122497156): microsomal glutathione S-transferase 2 [K00799; EC 2.5.1.18]
* PIK3CD (122482064): phosphatidylinositol 4,5-bisphosphate 3-kinase catalytic subunit delta isoform isoform X1 [K00922; EC 2.7.1.153]
* PIK3CA (122491710): phosphatidylinositol 4,5-bisphosphate 3-kinase catalytic subunit alpha isoform [K00922; EC 2.7.1.153]
* PIK3CB (122491934): LOW QUALITY PROTEIN: phosphatidylinositol 4,5-bisphosphate 3-kinase catalytic subunit beta isoform [K00922; EC 2.7.1.153]
* PLAT (122473009): tissue-type plasminogen activator [K01343; EC 3.4.21.68]
* 122474300: procathepsin L-like [K01365; EC 3.4.22.15]
* 122474348: procathepsin L-like isoform X1 [K01365; EC 3.4.22.15]
* 122474543: procathepsin L-like [K01365; EC 3.4.22.15]
* 122474608: LOW QUALITY PROTEIN: procathepsin L-like [K01365; EC 3.4.22.15]
* 122475308: procathepsin L [K01365; EC 3.4.22.15]
* 122475424: procathepsin L-like isoform X1 [K01365; EC 3.4.22.15]
* 122475447: procathepsin L-like [K01365; EC 3.4.22.15]
* 122475465: procathepsin L isoform X1 [K01365; EC 3.4.22.15]
* MMP2 (122494216): 72 kDa type IV collagenase [K01398; EC 3.4.24.24]
* MMP9 (122467326): matrix metalloproteinase-9 [K01403; EC 3.4.24.35]
* ASS1 (122475309): argininosuccinate synthase isoform X1 [K01940; EC 6.3.4.5]
* CTNNB1 (122492117): catenin beta-1 [K02105]
* BCL2 (122470833): apoptosis regulator Bcl-2 [K02161]
* CALML4 (122467625): LOW QUALITY PROTEIN: calmodulin-like protein 4 [K02183]
* CALM1 (122469437): calmodulin-1 [K02183]
* 122472197: calmodulin-like protein 3 [K02183]
* 122472667: calmodulin-like [K02183]
* CALML6 (122479809): calmodulin-like protein 6 [K02183]
* CALM3 (122494943): calmodulin-3 isoform X1 [K02183]
* CALM2 (122496816): calmodulin-2 [K02183]
* NFKB1 (122478010): nuclear factor NF-kappa-B p105 subunit isoform X1 [K02580]
* PIK3R3 (122480440): phosphatidylinositol 3-kinase regulatory subunit gamma [K02649]
* PIK3R2 (122487093): phosphatidylinositol 3-kinase regulatory subunit beta [K02649]
* PIK3R1 (122489641): phosphatidylinositol 3-kinase regulatory subunit alpha isoform X1 [K02649]
* TNF (122478253): tumor necrosis factor [K03156]
* TNFRSF1A (122473857): tumor necrosis factor receptor superfamily member 1A [K03158]
* 122469584: thioredoxin [K03671]
* TXN2 (122473304): thioredoxin [K03671]
* TXN (122475358): thioredoxin [K03671]
* THBD (122496635): thrombomodulin [K03907]
* HSP90AA1 (122469558): heat shock protein HSP 90-alpha [K04079]
* HSP90AB1 (122489573): heat shock protein HSP 90-beta [K04079]
* PDGFA (122471191): platelet-derived growth factor subunit A isoform X1 [K04359]
* FOS (122469346): proto-oncogene c-Fos [K04379]
* IL1A (122497170): interleukin-1 alpha [K04383]
* IL1R1 (122496688): interleukin-1 receptor type 1 isoform X1 [K04386]
* IL1R2 (122496691): interleukin-1 receptor type 2 isoform X1 [K04387]
* RAC1 (122471262): ras-related C3 botulinum toxin substrate 1 isoform X1 [K04392]
* 122474541: LOW QUALITY PROTEIN: ras-related C3 botulinum toxin substrate 1-like [K04392]
* MAP3K5 (122490389): mitogen-activated protein kinase kinase kinase 5 isoform X1 [K04426; EC 2.7.11.25]
* MAP3K7 (122489770): mitogen-activated protein kinase kinase kinase 7 isoform X1 [K04427; EC 2.7.11.25]
* MAP2K4 (122484971): dual specificity mitogen-activated protein kinase kinase 4 [K04430; EC 2.7.12.2]
* MAP2K7 (122488616): dual specificity mitogen-activated protein kinase kinase 7 isoform X1 [K04431; EC 2.7.12.2]
* MAP2K6 (122485830): dual specificity mitogen-activated protein kinase kinase 6 isoform X1 [K04433; EC 2.7.12.2]
* MAPK10 (122478691): mitogen-activated protein kinase 10 isoform X1 [K04440; EC 2.7.11.24]
* MAPK9 (122485896): mitogen-activated protein kinase 9 isoform X1 [K04440; EC 2.7.11.24]
* MAPK8 (122492960): mitogen-activated protein kinase 8 isoform X1 [K04440; EC 2.7.11.24]
* MAPK12 (122472987): mitogen-activated protein kinase 12 [K04441; EC 2.7.11.24]
* MAPK11 (122472989): mitogen-activated protein kinase 11 isoform X1 [K04441; EC 2.7.11.24]
* MAPK14 (122490348): mitogen-activated protein kinase 14 isoform X1 [K04441; EC 2.7.11.24]
* MAPK13 (122490350): mitogen-activated protein kinase 13 isoform X1 [K04441; EC 2.7.11.24]
* JUN (122480569): transcription factor AP-1 [K04448]
* TP53 (122484900): cellular tumor antigen p53 isoform X1 [K04451]
* MEF2C (122490917): myocyte-specific enhancer factor 2C isoform X1 [K04454]
* AKT1 (122469592): RAC-alpha serine/threonine-protein kinase isoform X1 [K04456; EC 2.7.11.1]
* AKT3 (122476061): RAC-gamma serine/threonine-protein kinase isoform X1 [K04456; EC 2.7.11.1]
* AKT2 (122494042): RAC-beta serine/threonine-protein kinase isoform X1 [K04456; EC 2.7.11.1]
* MAP2K5 (122468470): dual specificity mitogen-activated protein kinase kinase 5 isoform X1 [K04463; EC 2.7.12.2]
* MAPK7 (122485025): mitogen-activated protein kinase 7 [K04464; EC 2.7.11.24]
* CHUK (122493134): inhibitor of nuclear factor kappa-B kinase subunit alpha isoform X1 [K04467; EC 2.7.11.10]
* RHOA (122488710): transforming protein RhoA [K04513]
* IL1B (122497169): interleukin-1 beta [K04519]
* BMP4 (122469107): bone morphogenetic protein 4 isoform X1 [K04662]
* ACVR2A (122481313): activin receptor type-2A isoform X1 [K04670; EC 2.7.11.30]
* BMPR2 (122481657): bone morphogenetic protein receptor type-2 [K04671; EC 2.7.11.30]
* BMPR1A (122492936): bone morphogenetic protein receptor type-1A [K04673; EC 2.7.11.30]
* ACVR1 (122481354): activin receptor type-1 [K04675; EC 2.7.11.30]
* IFNG (122473187): interferon gamma [K04687]
* RELA (122484468): transcription factor p65 [K04735]
* TRPV4 (122470356): transient receptor potential cation channel subfamily V member 4 [K04973]
* KDR (122478869): vascular endothelial growth factor receptor 2 [K05098; EC 2.7.10.1]
* VEGFA (122489562): vascular endothelial growth factor A isoform X1 [K05448]
* NFE2L2 (122481499): nuclear factor erythroid 2-related factor 2 isoform X1 [K05638]
* ACTB (122471245): actin beta/gamma 1 [K05692]
* ACTG1 (122485935): actin beta/gamma 1 [K05692]
* SRC (122496297): proto-oncogene tyrosine-protein kinase Src isoform X1 [K05704; EC 2.7.10.2]
* PTK2 (122495851): focal adhesion kinase 1 isoform X1 [K05725; EC 2.7.10.2]
* SDC1 (122497420): syndecan-1 [K06257]
* CAV1 (122488132): caveolin-1 [K06278]
* PECAM1 (122485780): platelet endothelial cell adhesion molecule isoform X1 [K06471]
* ITGA2B (122485686): integrin alpha-IIb [K06476]
* ITGAV (122481545): integrin alpha-V [K06487]
* ICAM1 (122486853): intercellular adhesion molecule 1 isoform X1 [K06490]
* ITGB3 (122485742): integrin beta-3 [K06493]
* SELE (122475836): E-selectin [K06494]
* VCAM1 (122480839): vascular cell adhesion protein 1 isoform X1 [K06527]
* CDH5 (122494335): cadherin-5 [K06533]
* PRKAA2 (122480559): LOW QUALITY PROTEIN: 5'-AMP-activated protein kinase catalytic subunit alpha-2 [K07198; EC 2.7.11.31]
* PRKAA1 (122494291): 5'-AMP-activated protein kinase catalytic subunit alpha-1 isoform X1 [K07198; EC 2.7.11.31]
* IKBKB (122472994): inhibitor of nuclear factor kappa-B kinase subunit beta isoform X1 [K07209; EC 2.7.11.10]
* IKBKG (122477442): NF-kappa-B essential modulator isoform X1 [K07210]
* RAC2 (122472709): ras-related C3 botulinum toxin substrate 2 isoform X1 [K07860]
* RAC3 (122485969): ras-related C3 botulinum toxin substrate 3 isoform X1 [K07861]
* NOX1 (122476765): LOW QUALITY PROTEIN: NADPH oxidase 1 [K08008]
* 122494596: cytochrome b-245 light chain [K08009]
* NCF2 (122475879): neutrophil cytosol factor 2 [K08010]
* NCF1 (122471366): neutrophil cytosol factor 1 isoform X1 [K08011]
* GPC1 (122481987): glypican-1 [K08107]
* MEF2A (122468297): LOW QUALITY PROTEIN: myocyte-specific enhancer factor 2A [K09260]
* HSP90B1 (122472616): endoplasmin [K09487]
* KEAP1 (122486862): kelch-like ECH-associated protein 1 [K10456]
* 122468070: small ubiquitin-related modifier [K12160]
* 122478027: small ubiquitin-related modifier [K12160]
* 122478971: small ubiquitin-related modifier [K12160]
* 122481362: small ubiquitin-related modifier [K12160]
* SUMO1 (122481653): small ubiquitin-related modifier 1 [K12160]
* SUMO2 (122485890): small ubiquitin-related modifier 2 isoform X1 [K12160]
* SUMO3 (122491087): small ubiquitin-related modifier 3 isoform X1 [K12160]
* NPPC (122481908): natriuretic peptide C [K12336]
* 122476031: rho guanine nucleotide exchange factor 2 isoform X1 [K12791]
* CAV2 (122488131): caveolin-2 isoform X1 [K12958]
* CAV3 (122487467): caveolin-3 [K12959]
* NOS3 (122488527): nitric oxide synthase, endothelial [K13242; EC 1.14.13.39]
* BMPR1B (122478431): bone morphogenetic protein receptor type-1B isoform X1 [K13578; EC 2.7.11.30]
* ACVR2B (122492148): activin receptor type-2B isoform X1 [K13596; EC 2.7.11.30]
* SQSTM1 (122485963): sequestosome-1 isoform X1 [K14381]
* 122485223: C-C motif chemokine 2 [K14624]
* PIAS4 (122486706): LOW QUALITY PROTEIN: E3 SUMO-protein ligase PIAS4 [K16065; EC 2.3.2.27]
* SDC2 (122495633): syndecan-2 [K16336]
* SDC4 (122496216): syndecan 4 [K16338]
* EDN1 (122489235): endothelin-1 [K16366]
* PDGFB (122472773): platelet-derived growth factor subunit B isoform X1 [K17386]
* KLF2 (122488672): Krueppel-like factor 2 [K17845]
* PRKCZ (122479814): protein kinase C zeta type isoform X1 [K18952; EC 2.7.11.13]
* DUSP1 (122492214): dual specificity protein phosphatase 1 [K21278; EC 3.1.3.16, 3.1.3.48]
* GSTP1 (122484066): LOW QUALITY PROTEIN: glutathione S-transferase P [K23790; EC 2.5.1.18]

Name of this pathway: Fluid shear stress and atherosclerosis - Prionailurus bengalensis (leopard cat)
KEGG pathway pbg05418
Class: Human Diseases > Cardiovascular disease

Shear stress represents the frictional force that the flow of blood exerts at the endothelial surface of the vessel wall and plays a central role in vascular biology and contributes to the progress of atherosclerosis. Sustained laminar flow with high shear stress upregulates expressions of endothelial cell (EC) genes and proteins that are protective against atherosclerosis. The key shear stress-induced transcription factors that govern the expression of these genes are Kruppel-like factor 2 (KLF2) and nuclear factor erythroid 2-like 2 (Nrf2). On the other hand, disturbed flow with associated reciprocating, low shear stress generally upregulates the EC genes and proteins that promote oxidative and inflammatory states in the artery wall, resulting in atherogenesis. Important transcriptional events that reflect this condition of ECs in disturbed flow include the activation of activator protein 1 (AP-1) and nuclear factor kappaB (NF-kappaB).
